A KEGG organism pathway
Organism: Microbacterium rhizosphaerae (Prokaryotes > Bacteria > Actinomycetota > Microbacterium)
Derived from the reference map by orthology, which does not show that the pathway is active here.

## Interactions and regulation (reference wiring, genes placed by orthology)
Orthophosphate is linked to the complex of pstB + pstA + pstC + SM116_13970 [pstS] (relation type not given).
Lipopolysaccharide is linked to the complex of SM116_00260 [wzt] + SM116_00250 [wzm]/SM116_05825 [wzm]/SM116_05930 [wzm] (relation type not given).
Alkanesulfonate is linked to the complex of SM116_02175 [ssuB]/SM116_07145 [ssuB] + SM116_02170 [ssuC]/SM116_07140 [ssuC] + SM116_02180 [ssuA]/SM116_07135 [ssuA] (relation type not given).
Lipo-oligosaccharide is linked to the complex of SM116_05475 [nodI] + SM116_05480 [nodJ]/SM116_05485 [nodJ] (relation type not given).
Spermidine/Putrescine is linked to the complex of SM116_17320 [potA] + SM116_17330 [potB] + SM116_17325 [potD] (relation type not given).
Fe3+ is linked to the complex of SM116_18185 [afuC] + SM116_18180 [afuB] + SM116_18175 [afuA] (relation type not given).
Molybdate is linked to the complex of SM116_02485 [modC] + SM116_02490 [modB] + modA/SM116_16180 [modA] (relation type not given).
Putrescine is linked to SM116_17335 [potI] (relation type not given).
Maltose/Maltodextrin is linked to the complex of ugpC + SM116_15270 [malF] + SM116_15275 [malE] (relation type not given).
Betaine/Choline/L-Proline is linked to the complex of SM116_07525 [opuA] + SM116_07530 [opuBD]/SM116_07535 [opuBD] + SM116_07540 [opuC] (relation type not given).
Galactose oligosaccharide/Cyclomaltodextrin/Maltodextrin is linked to the complex of ugpC + SM116_15265 [ganQ] (relation type not given).
L-Valine/L-Leucine/L-Isoleucine is linked to the complex of SM116_12440 [livF] + SM116_12445 [livG] + SM116_12450 [livM] + SM116_12455 [livH] + SM116_12460 [livK] (relation type not given).
Melibiose/Raffinose/Isomaltotriose is linked to the complex of ugpC + SM116_01995 [msmG] group (SM116_01995 [msmG], SM116_03620 [msmG], SM116_03710 [msmG], SM116_15975 [msmG], SM116_16340 [msmG], SM116_17765 [msmG]) + SM116_02000 [msmF] group (SM116_02000 [msmF], SM116_03625 [msmF], SM116_03705 [msmF], SM116_15980 [msmF], SM116_16345 [msmF], SM116_17770 [msmF]) + SM116_02005 [msmE] group (SM116_02005 [msmE], SM116_03630 [msmE], SM116_03700 [msmE], SM116_15985 [msmE], SM116_16350 [msmE], SM116_17775 [msmE], SM116_17785 [msmE]) (relation type not given).
Mannitol/D-Sorbitol is linked to the complex of ugpC + SM116_17175 [smoE] (relation type not given).
Sucrose/Maltose/alpha,alpha-Trehalose is linked to the complex of SM116_14775 [aglE] + ugpC + SM116_14765 [aglG] + SM116_14770 [aglF] (relation type not given).
Oligopeptide is linked to the complex of SM116_05345 [oppF] + SM116_05350 [oppD] (relation type not given).
Dipeptide/Heme/5-Aminolevulinate is linked to SM116_05360 [dppB] (relation type not given).
alpha,alpha-Trehalose/Maltose is linked to the complex of SM116_16710 [thuG] + SM116_16715 [thuF]/SM116_17170 [thuF] + SM116_16720 [thuE] (relation type not given).
Glutathione is linked to the complex of SM116_11845 [gsiD] + SM116_11850 [gsiC] + SM116_11855 [gsiB] (relation type not given).
Cellobiose is linked to the complex of ugpC + SM116_00915 [cebG] + SM116_00920 [cebF] + SM116_00925 [cebE] (relation type not given).
alpha-1,5-L-Arabinobiose/alpha-1,5-L-Arabinotriose/alpha-1,5-L-Arabinotetraose is linked to ugpC (relation type not given).
Chitobiose is linked to the complex of SM116_05030 [dasC] + SM116_05025 [dasB] + SM116_05020 [dasA] + ugpC (relation type not given).
D-Glucose/D-Mannose is linked to ugpC (relation type not given).
Adenosine/Inosine/Uridine is linked to the complex of SM116_05580 [bmpA] + SM116_05595 [nupC] + SM116_05585 [nupA] + SM116_05590 [nupB] (relation type not given).
D-Xylose is linked to the complex of SM116_12710 [xylG]/SM116_12725 [xylG]/SM116_16425 [xylG] + SM116_12715 [xylH]/SM116_12730 [xylH] + SM116_12705 [xylF]/SM116_12720 [xylF] (relation type not given).
AI-2/D-Ribose/D-Xylose is linked to the complex of SM116_04830 [rbsA] + SM116_04820 [rbsC]/SM116_04825 [rbsC]/SM116_16430 [rbsC] + SM116_04810 [rbsB]/SM116_16435 [rbsB] (relation type not given).
D-Galactofuranose is linked to the complex of SM116_17535 [ytfQ] + SM116_17515 [ytfR]/SM116_17530 [ytfR] + SM116_17520 [ytfT]/SM116_17525 [ytfT] (relation type not given).
Biotin is linked to the complex of SM116_11000 [bioN] + SM116_10995 [bioM] + SM116_10980 [bioY]/SM116_14080 [bioY] (relation type not given).
D-Fructose is linked to the complex of SM116_17085 [frcA] + SM116_17090 [frcC] + SM116_17095 [frcB] (relation type not given).
Biotin is linked to the complex of SM116_00735 [ecfT]/SM116_03235 [ecfT] + SM116_10980 [bioY]/SM116_14080 [bioY] (relation type not given).

## Genes
SM116_02180: ABC transporter substrate-binding protein [K15553]
SM116_07135: ABC transporter substrate-binding protein [K15553]
SM116_02170: ABC transporter permease [K15554]
SM116_07140: ABC transporter permease [K15554]
SM116_02175: ABC transporter ATP-binding protein [K15555; EC 7.6.2.14]
SM116_07145: ABC transporter ATP-binding protein [K15555; EC 7.6.2.14]
modA (SM116_02495): molybdate ABC transporter substrate-binding protein [K02020]
SM116_16180: substrate-binding domain-containing protein [K02020]
SM116_02490: ABC transporter permease [K02018]
SM116_02485: ATP-binding cassette domain-containing protein [K02017; EC 7.3.2.5]
SM116_18175: extracellular solute-binding protein [K02012]
SM116_18180: iron ABC transporter permease [K02011]
SM116_18185: ABC transporter ATP-binding protein [K02010; EC 7.2.2.7]
SM116_17325: spermidine/putrescine ABC transporter substrate-binding protein [K11069]
SM116_17330: ABC transporter permease [K11071]
SM116_17320: ABC transporter ATP-binding protein [K11072; EC 7.6.2.11]
SM116_17335: ABC transporter permease [K11074]
SM116_07540: ABC transporter substrate-binding protein [K05845]
SM116_07530: ABC transporter permease subunit [K05846]
SM116_07535: ABC transporter permease [K05846]
SM116_07525: ATP-binding cassette domain-containing protein [K05847; EC 7.6.2.9]
SM116_15275: maltose ABC transporter substrate-binding protein [K10108]
SM116_15270: ABC transporter permease subunit [K10109]
ugpC (SM116_13835): sn-glycerol-3-phosphate ABC transporter ATP-binding protein UgpC [K10112; EC 7.5.2.-]
SM116_15265: ABC transporter permease subunit [K15772]
SM116_02005: extracellular solute-binding protein [K10117]
SM116_03630: extracellular solute-binding protein [K10117]
SM116_03700: extracellular solute-binding protein [K10117]
SM116_15985: extracellular solute-binding protein [K10117]
SM116_16350: extracellular solute-binding protein [K10117]
SM116_17775: ABC transporter substrate-binding protein [K10117]
SM116_17785: extracellular solute-binding protein [K10117]
SM116_02000: sugar ABC transporter permease [K10118]
SM116_03625: sugar ABC transporter permease [K10118]
SM116_03705: sugar ABC transporter permease [K10118]
SM116_15980: sugar ABC transporter permease [K10118]
SM116_16345: sugar ABC transporter permease [K10118]
SM116_17770: sugar ABC transporter permease [K10118]
SM116_01995: carbohydrate ABC transporter permease [K10119]
SM116_03620: carbohydrate ABC transporter permease [K10119]
SM116_03710: carbohydrate ABC transporter permease [K10119]
SM116_15975: carbohydrate ABC transporter permease [K10119]
SM116_16340: carbohydrate ABC transporter permease [K10119]
SM116_17765: carbohydrate ABC transporter permease [K10119]
SM116_17175: extracellular solute-binding protein [K10227]
SM116_14775: ABC transporter substrate-binding protein [K10232]
SM116_14770: sugar ABC transporter permease [K10233]
SM116_14765: carbohydrate ABC transporter permease [K10234]
SM116_16720: ABC transporter substrate-binding protein [K10236]
SM116_16715: sugar ABC transporter permease [K10237]
SM116_17170: sugar ABC transporter permease [K10237]
SM116_16710: carbohydrate ABC transporter permease [K10238]
SM116_00925: extracellular solute-binding protein [K10240]
SM116_00920: sugar ABC transporter permease [K10241]
SM116_00915: carbohydrate ABC transporter permease [K10242]
SM116_05020: sugar ABC transporter substrate-binding protein [K17329]
SM116_05025: sugar ABC transporter permease [K17330]
SM116_05030: carbohydrate ABC transporter permease [K17331]
SM116_05580: BMP family ABC transporter substrate-binding protein [K07335]
SM116_05590: ABC transporter permease [K23535]
SM116_05595: ABC transporter permease [K23536]
SM116_05585: ABC transporter ATP-binding protein [K23537]
SM116_04810: substrate-binding domain-containing protein [K10439]
SM116_16435: substrate-binding domain-containing protein [K10439]
SM116_04820: ABC transporter permease [K10440]
SM116_04825: ABC transporter permease [K10440]
SM116_16430: ABC transporter permease [K10440]
SM116_04830: sugar ABC transporter ATP-binding protein [K10441; EC 7.5.2.7]
SM116_17535: ABC transporter substrate-binding protein [K23508]
SM116_17520: sugar ABC transporter permease YjfF [K23509]
SM116_17525: ABC transporter permease [K23509]
SM116_17515: ATP-binding cassette domain-containing protein [K10820; EC 7.5.2.9]
SM116_17530: sugar ABC transporter ATP-binding protein [K10820; EC 7.5.2.9]
SM116_12705: substrate-binding domain-containing protein [K10543]
SM116_12720: substrate-binding domain-containing protein [K10543]
SM116_12715: sugar ABC transporter permease [K10544]
SM116_12730: ABC transporter permease [K10544]
SM116_12710: ATP-binding cassette domain-containing protein [K10545; EC 7.5.2.10]
SM116_12725: ATP-binding cassette domain-containing protein [K10545; EC 7.5.2.10]
SM116_16425: ATP-binding cassette domain-containing protein [K10545; EC 7.5.2.10]
SM116_17095: substrate-binding domain-containing protein [K10552]
SM116_17090: ABC transporter permease [K10553]
SM116_17085: ATP-binding cassette domain-containing protein [K10554]
SM116_13970: phosphate ABC transporter substrate-binding protein PstS [K02040]
pstC (SM116_13975): phosphate ABC transporter permease subunit PstC [K02037]
pstA (SM116_13980): phosphate ABC transporter permease PstA [K02038]
pstB (SM116_13985): phosphate ABC transporter ATP-binding protein PstB [K02036; EC 7.3.2.1]
SM116_12460: branched-chain amino acid ABC transporter substrate-binding protein [K01999]
SM116_12455: branched-chain amino acid ABC transporter permease [K01997]
SM116_12450: branched-chain amino acid ABC transporter permease [K01998]
SM116_12445: ABC transporter ATP-binding protein [K01995]
SM116_12440: ABC transporter ATP-binding protein [K01996]
SM116_05350: ABC transporter ATP-binding protein [K15583]
SM116_05345: ATP-binding cassette domain-containing protein [K10823]
SM116_05360: ABC transporter permease [K12369]
SM116_11855: ABC transporter family substrate-binding protein [K13889]
SM116_11850: ABC transporter permease [K13890]
SM116_11845: ABC transporter permease [K13891]
SM116_10980: biotin transporter BioY [K03523]
SM116_14080: biotin transporter BioY [K03523]
SM116_11000: CbiQ family ECF transporter T component [K16783]
SM116_10995: ABC transporter ATP-binding protein [K16784; EC 7.6.2.-]
SM116_00735: energy-coupling factor transporter transmembrane component T [K16785]
SM116_03235: energy-coupling factor transporter transmembrane component T [K16785]
SM116_07020: ABC transporter permease [K11051]
SM116_07015: ABC transporter ATP-binding protein [K11050]
SM116_00250: ABC transporter permease [K09690]
SM116_05825: ABC transporter permease [K09690]
SM116_05930: ABC transporter permease [K09690]
SM116_00260: polysaccharide ABC transporter ATP-binding protein [K09691; EC 7.5.2.14]
SM116_05480: ABC transporter permease [K09694]
SM116_05485: ABC transporter permease [K09694]
SM116_05475: ATP-binding cassette domain-containing protein [K09695]
ftsX (SM116_11340): permease-like cell division protein FtsX [K09811]
ftsE (SM116_11345): cell division ATP-binding protein FtsE [K09812]
SM116_00655: ABC transporter ATP-binding protein [K18887]
SM116_06890: ABC transporter ATP-binding protein [K18887]
SM116_00650: ABC transporter ATP-binding protein [K18888]
SM116_06895: ABC transporter ATP-binding protein [K18888]

The pathway described above: ABC transporters - Microbacterium rhizosphaerae
KEGG pathway mrg02010
Class: Environmental Information Processing > Membrane transport
